AGORA2 Brachyspira aalborgi PC5587 p: Glycolysis/gluconeogenesis
Organism: Brachyspira aalborgi PC5587 p
28 reactions and 27 genes.

- Water + Salicin 6-phosphate => 2-(Hydroxymethyl)phenol + D-Glucose 6-phosphate in the cytosol. 6-phospho-beta-glucosidase (EC 3.2.1.86), encoded by Brachyspira_aalborgi_PC5587_p__.RAST.CDS.1663.
- D-Glucose 6-phosphate <=> beta-D-glucose 6-phosphate in the cytosol. alpha-D-Glucose 6-phosphate ketol-isomerase (EC 5.3.1.9), encoded by Brachyspira_aalborgi_PC5587_p__.RAST.CDS.2473.
- beta-D-glucose 6-phosphate <=> D-Fructose 6-phosphate in the cytosol. beta-D-Glucose 6-phosphate ketol-isomerase (EC 5.3.1.9), encoded by Brachyspira_aalborgi_PC5587_p__.RAST.CDS.2473.
- ATP + D-Fructose 6-phosphate => ADP + D-Fructose 1,6-bisphosphate + proton in the cytosol. Phosphofructokinase (EC 2.7.1.11), encoded by Brachyspira_aalborgi_PC5587_p__.RAST.CDS.7.
- D-Fructose 1,6-bisphosphate <=> Dihydroxyacetone phosphate + Glyceraldehyde 3-phosphate in the cytosol. Fructose-Bisphosphate Aldolase (EC 4.1.2.13), encoded by Brachyspira_aalborgi_PC5587_p__.RAST.CDS.2021 or Brachyspira_aalborgi_PC5587_p__.RAST.CDS.1413.
- Dihydroxyacetone phosphate <=> Glyceraldehyde 3-phosphate in the cytosol. Triose-Phosphate Isomerase (EC 5.3.1.1), encoded by Brachyspira_aalborgi_PC5587_p__.RAST.CDS.1357.
- Glyceraldehyde 3-phosphate + Nicotinamide adenine dinucleotide + hydrogenphosphate <=> 3-Phospho-D-glyceroyl phosphate + proton + Nicotinamide adenine dinucleotide - reduced in the cytosol. Glyceraldehyde-3-Phosphate Dehydrogenase (EC 1.2.1.12, 1.2.1.59), encoded by Brachyspira_aalborgi_PC5587_p__.RAST.CDS.1074.
- 3-Phospho-D-glycerate + ATP <=> 3-Phospho-D-glyceroyl phosphate + ADP in the cytosol. Phosphoglycerate Kinase (EC 2.7.2.3), encoded by Brachyspira_aalborgi_PC5587_p__.RAST.CDS.1073.
- D-Fructose 1,6-bisphosphate + Water => D-Fructose 6-phosphate + hydrogenphosphate in the cytosol. Fructose-Bisphosphatase (EC 3.1.3.11), encoded by Brachyspira_aalborgi_PC5587_p__.RAST.CDS.922.
- D-Glucose 6-phosphate <=> D-Fructose 6-phosphate in the cytosol. Glucose-6-Phosphate Isomerase (EC 5.3.1.9), encoded by Brachyspira_aalborgi_PC5587_p__.RAST.CDS.2473.
- beta D-Glucose 1-phosphate <=> beta-D-glucose 6-phosphate in the cytosol. phosphoglucomutase (EC 5.4.2.2), encoded by Brachyspira_aalborgi_PC5587_p__.RAST.CDS.1040.
- D-Glucose 1-phosphate <=> D-Glucose 6-phosphate in the cytosol. Phosphoglucomutase (EC 5.4.2.2, 5.4.2.5, 5.4.2.8), encoded by Brachyspira_aalborgi_PC5587_p__.RAST.CDS.1809.
- Water + Salicin 6-phosphate => 2-(Hydroxymethyl)phenol + beta-D-glucose 6-phosphate in the cytosol. Salicin 6 phosphate glucohydrolase (EC 3.2.1.86), encoded by Brachyspira_aalborgi_PC5587_p__.RAST.CDS.1663.
- Arbutin 6-phosphate + Water => D-Glucose 6-phosphate + Hydroquinone in the cytosol. Arbutin 6-phosphate glucohydrolase (EC 3.2.1.86), encoded by Brachyspira_aalborgi_PC5587_p__.RAST.CDS.1663.
- Arbutin 6-phosphate + Water => beta-D-glucose 6-phosphate + Hydroquinone in the cytosol. Arbutin 6-phosphate glucohydrolase (EC 3.2.1.86), encoded by Brachyspira_aalborgi_PC5587_p__.RAST.CDS.1663.
- Ethanol + Nicotinamide adenine dinucleotide <=> Acetaldehyde + proton + Nicotinamide adenine dinucleotide - reduced in the cytosol. alcohol dehydrogenase (ethanol) (EC 1.1.1.1, 1.1.1.71), encoded by Brachyspira_aalborgi_PC5587_p__.RAST.CDS.820 or Brachyspira_aalborgi_PC5587_p__.RAST.CDS.1894 or Brachyspira_aalborgi_PC5587_p__.RAST.CDS.1781 or Brachyspira_aalborgi_PC5587_p__.RAST.CDS.2074.
- 6-Phospho-beta-D-glucosyl-(1,4)-D-glucose + Water => D-Glucose 6-phosphate + D-glucose in the cytosol. 6-phospho-beta-glucosidase (EC 3.2.1.86), encoded by Brachyspira_aalborgi_PC5587_p__.RAST.CDS.1663.
- beta D-glucose <=> D-glucose in the cytosol. aldose 1-epimerase (glucose), reversible (EC 5.1.3.3), encoded by Brachyspira_aalborgi_PC5587_p__.RAST.CDS.1703.
- ATP + D-glucose => ADP + D-Glucose 6-phosphate + proton in the cytosol. Hexokinase (D-Glucose:ATP) (EC 2.7.1.1, 2.7.1.2), encoded by Brachyspira_aalborgi_PC5587_p__.RAST.CDS.759.
- D-Glycerate 2-phosphate <=> Water + Phosphoenolpyruvate in the cytosol. Enolase (EC 4.2.1.11), encoded by Brachyspira_aalborgi_PC5587_p__.RAST.CDS.598.
- ADP + proton + Phosphoenolpyruvate => ATP + Pyruvate in the cytosol. Pyruvate Kinase (EC 2.7.1.40), encoded by Brachyspira_aalborgi_PC5587_p__.RAST.CDS.646.
- L-lactate + Nicotinamide adenine dinucleotide <=> proton + Nicotinamide adenine dinucleotide - reduced + Pyruvate in the cytosol. L-Lactate Dehydrogenase (EC 1.1.1.27), encoded by Brachyspira_aalborgi_PC5587_p__.RAST.CDS.1385 or Brachyspira_aalborgi_PC5587_p__.RAST.CDS.384 or Brachyspira_aalborgi_PC5587_p__.RAST.CDS.1103 or Brachyspira_aalborgi_PC5587_p__.RAST.CDS.1566.
- ATP + hydrogenphosphate + Pyruvate => AMP + proton + Phosphoenolpyruvate + Diphosphate in the cytosol. Pyruvate,phosphate dikinase. (EC 2.7.9.1), encoded by Brachyspira_aalborgi_PC5587_p__.RAST.CDS.1366.
- ATP + D-Glucose 1-phosphate + proton => ADP alpha-D-glucoside(2-) + Diphosphate in the cytosol. glucose-1-phosphate adenylyltransferase (EC 2.7.7.27), encoded by Brachyspira_aalborgi_PC5587_p__.RAST.CDS.1398 and unknown gene.
- ATP + beta D-glucose => ADP + beta-D-glucose 6-phosphate + proton in the cytosol. ATPD-glucose 6-phosphotransferase (EC 2.7.1.1), encoded by Brachyspira_aalborgi_PC5587_p__.RAST.CDS.759.
- GTP + Oxaloacetate => Carbon dioxide + GDP + Phosphoenolpyruvate in the cytosol. Phosphoenolpyruvate Carboxykinase (GTP) (EC 4.1.1.32), encoded by Brachyspira_aalborgi_PC5587_p__.RAST.CDS.1590.
- ATP + D-Tagatose 6-phosphate => ADP + proton + D-Tagatose 1,6-biphosphate in the cytosol. Phosphofructokinase (EC 2.7.1.11), encoded by Brachyspira_aalborgi_PC5587_p__.RAST.CDS.7.
- D-Glycerate 2-phosphate <=> 3-Phospho-D-glycerate in the cytosol. Phosphoglycerate Mutase (EC 5.4.2.1, 5.4.2.11, 5.4.2.12), encoded by Brachyspira_aalborgi_PC5587_p__.RAST.CDS.119.